Organism: Bartonella grahamii as4aup. Proteins placed by automatic annotation (unreviewed entries).

Sub-pathway: (R)-lactate from methylglyoxal
Step 2 of 2: hydroxyacylglutathione hydrolase (EC 3.1.2.6). Genes: gloB (Bgr_20220, C6AB18)
  an S-(2-hydroxyacyl)glutathione + H2O = a 2-hydroxy carboxylate + glutathione + H(+) [RHEA:21864]

Pathway: methylglyoxal degradation (secondary metabolite metabolism) in Bartonella grahamii as4aup.
